Pathway: Pentose and glucuronate interconversions - Eremothecium cymbalariae
KEGG pathway erc00040
Organism: Eremothecium cymbalariae (Eukaryotes > Fungi > Ascomycetes > Saccharomycetes)
The steps and any description are KEGG's general ones. This genome's genes are matched to them by orthology.
Only part of this genome's gene assignments is listed here.
Class: Metabolism > Carbohydrate metabolism

Reactions
* D-Glucuronate <=> L-Gulonate. L-Gulonate + NADP+ <=> D-Glucuronate + NADPH + H+ (R01481, EC 1.1.1.2). Catalysed by alcohol dehydrogenase (NADP+): Ecym_1093.
* Pectate => Digalacturonate. Pectate + H2O <=> Digalacturonate + Pectate (R02360, EC 3.2.1.15). Catalysed by polygalacturonase: Ecym_5224.
* D-Glucose 1-phosphate => UDP-glucose. UTP + D-Glucose 1-phosphate <=> Diphosphate + UDP-glucose (R00289, EC 2.7.7.9). Catalysed by UTP--glucose-1-phosphate uridylyltransferase: Ecym_7240.
* Xylitol <=> D-Xylose. Xylitol + NADP+ <=> D-Xylose + NADPH + H+ (R01431, EC 1.1.1.307, 1.1.1.431). Catalysed by D-xylose reductase: Ecym_5508.
* D-Xylose => Xylitol. Xylitol + NAD+ <=> D-Xylose + NADH + H+ (R09477, EC 1.1.1.307, 1.1.1.430). Catalysed by D-xylose reductase: Ecym_5508.
* Pectate => D-Galacturonate. Pectate + H2O <=> D-Galacturonate + Pectate (R01982, EC 3.2.1.15). Catalysed by polygalacturonase: Ecym_5224.
* D-Ribulose 5-phosphate <=> D-Xylulose 5-phosphate (R01529, EC 5.1.3.1). Catalysed by ribulose-phosphate 3-epimerase: Ecym_5219.
* D-Ribulose <=> D-Ribulose 5-phosphate. ATP + D-Ribulose <=> ADP + D-Ribulose 5-phosphate (R01526, EC 2.7.1.47). Catalysed by D-ribulokinase: Ecym_4313.
